Alpha-ribazole biosynthesis in Reinekea blandensis MED297

Class: Nucleoside biosynthesis. Proteins placed by automatic annotation (unreviewed entries).

Sub-pathway: alpha-ribazole from 5,6-dimethylbenzimidazole
Step 1 of 2: nicotinate-nucleotide--dimethylbenzimidazole phosphoribosyltransferase (EC 2.4.2.21). Genes: MED297_18568 (A4BEY5), cobT (MED297_00500, A4BIB5)
  5,6-dimethylbenzimidazole + nicotinate beta-D-ribonucleotide = alpha-ribazole 5'-phosphate + nicotinate + H(+) [RHEA:11196]
